L-arginine biosynthesis in Rhodovulum steppense

Class: Amino-acid biosynthesis. Proteins placed by automatic annotation (unreviewed entries).

Sub-pathway: N(2)-acetyl-L-ornithine from L-glutamate
Step 1 of 4: amino-acid N-acetyltransferase (EC 2.3.1.1); glutamate N-acetyltransferase (EC 2.3.1.35). Genes: argJ (EV216_11731, A0A4R1YSB9)
  L-glutamate + acetyl-CoA = N-acetyl-L-glutamate + CoA + H(+) [RHEA:24292]
  N(2)-acetyl-L-ornithine + L-glutamate = N-acetyl-L-glutamate + L-ornithine [RHEA:15349]
Step 2 of 4: acetylglutamate kinase (EC 2.7.2.8). Genes: argB (EV216_12250, A0A4R1YP66)
  N-acetyl-L-glutamate + ATP = N-acetyl-L-glutamyl 5-phosphate + ADP [RHEA:14629]
Step 3 of 4: N-acetyl-gamma-glutamyl-phosphate reductase (EC 1.2.1.38). Genes: argC (EV216_10455, A0A4R1YZK9)
  N-acetyl-L-glutamate 5-semialdehyde + phosphate + NADP(+) = N-acetyl-L-glutamyl 5-phosphate + NADPH + H(+) [RHEA:21588]
Step 4 of 4: acetylornithine transaminase (EC 2.6.1.11). Genes: argD (EV216_105117, A0A4R1YY24)
  N(2)-acetyl-L-ornithine + 2-oxoglutarate = N-acetyl-L-glutamate 5-semialdehyde + L-glutamate [RHEA:18049]

Sub-pathway: carbamoyl phosphate from bicarbonate
Step 1 of 1: carbamoyl-phosphate synthase (glutamine-hydrolyzing) (EC 6.3.5.5). Genes: carA (EV216_11163, A0A4R1YU21)
  hydrogencarbonate + L-glutamine + 2 ATP + H2O = carbamoyl phosphate + L-glutamate + 2 ADP + phosphate + 2 H(+) [RHEA:18633]
  L-glutamine + H2O = L-glutamate + NH4(+) [RHEA:15889]
Step 1 of 1: carbamoyl-phosphate synthase (glutamine-hydrolyzing) (EC 6.3.5.5); carbamoyl-phosphate synthase (ammonia) (EC 6.3.4.16). Genes: carB (EV216_106141, A0A4R1YXA0)
  hydrogencarbonate + L-glutamine + 2 ATP + H2O = carbamoyl phosphate + L-glutamate + 2 ADP + phosphate + 2 H(+) [RHEA:18633]
  hydrogencarbonate + NH4(+) + 2 ATP = carbamoyl phosphate + 2 ADP + phosphate + 2 H(+) [RHEA:18029]

Sub-pathway: L-arginine from L-ornithine and carbamoyl phosphate
Step 2 of 3: argininosuccinate synthase (EC 6.3.4.5). Genes: argG (EV216_1171, A0A4R1YS91)
  L-citrulline + L-aspartate + ATP = 2-(N(omega)-L-arginino)succinate + AMP + diphosphate + H(+) [RHEA:10932]
Step 3 of 3: argininosuccinate lyase (EC 4.3.2.1). Genes: argH (EV216_111117, A0A4R1YU86)
  2-(N(omega)-L-arginino)succinate = fumarate + L-arginine [RHEA:24020]
